Fatty acid biosynthesis in Desulfobacula toluolica Tol2

Class: Lipid metabolism. Proteins placed by automatic annotation (unreviewed entries).

Member: beta-ketoacyl-[acyl-carrier-protein] synthase III (EC 2.3.1.180). Genes: fabH (TOL2_C21660, K0NNI3)
  malonyl-[ACP] + acetyl-CoA + H(+) = 3-oxobutanoyl-[ACP] + CO2 + CoA [RHEA:12080]
Other members. Genes: TOL2_C24890 (K0NI79), acpP2 (TOL2_C38350, K0NKA9), acpP (TOL2_C33750, K0NRG8)
